Clusters of the STRING functional association network
Organism: Ovis aries

Intercellular transport, and Lens fiber cell development: BFSP2, GJA8, GJA3, BFSP1, CRYBB2
Glutamine synthetase, catalytic domain, and Beta/gamma crystallins: CRYBB1, CRYBA4, GRIFIN, RNF10, LGSN
Mixed, incl. Domain of unknown function DUF4430, and Transepithelial ammonium transport: RHBG, TCN1, PLEKHM3, LOC101119795, TMEM260
Mixed, incl. Peptide chain release factor, and Coiled-coil domain-containing protein 170-like: LRRC41, RMND1, ARMT1, CCDC170, MTRF1L
TAFA family, and Mitochondrial dynamics protein MID49/MID51: W5NTF4_SHEEP, TAFA1, MIEF1, W5Q8G1_SHEEP, TAFA5
Mostly uncharacterized, incl. Serine import into mitochondrion, and Pons maturation: MDM1, IRAK3, TMBIM4, LEMD3, WFIKKN2, ZNF23-2, SCIMP, ZNF232, NUCKS1, MEX3C, SMIM15, GPR137, SREK1IP1, CCDC88B, ZNF572, MTSS1, RUNX1T1, YBX2, LMTK3, NEURL4, PLEKHF2, SFXN3, NLRP14, SFXN1, APBB3, CDK5R2, CRYBA2
Mostly uncharacterized, incl. Pons maturation, and Man1/Src1, C-terminal: MDM1, IRAK3, TMBIM4, LEMD3, ZNF23-2, SCIMP, ZNF232, MEX3C, GPR137, CCDC88B, ZNF572, MTSS1, YBX2, NEURL4, NLRP14, CDK5R2, CRYBA2
Mixed, incl. I-BAR domain containing protein MTSS1/MTSS2, and Integral membrane protein GPR137: MEX3C, GPR137, CCDC88B, ZNF572, MTSS1, NLRP14
Mixed, incl. Pons maturation, and Negative regulation of centriole replication: MDM1, SCIMP, ZNF232, CDK5R2, CRYBA2
Mixed, incl. Serine import into mitochondrion, and TAF homology: WFIKKN2, SMIM15, SREK1IP1, RUNX1T1, SFXN3, SFXN1
Mostly uncharacterized, incl. Sequence-specific single-strand DNA-binding protein, and Interleukin-37 signaling: LMTK2, W5NSC5_SHEEP, SHISA7, THEM6, TOM1-2, W5NW40_SHEEP, RNF11, EFCAB2, B3GALT6, W5PB49_SHEEP, W5PBC9_SHEEP, SIGIRR, CFAP58, HSF2, FAM184A, TAX1BP1, CDC42BPG, LOC101105864, SSBP4, LRRC25, PGPEP1, IKBIP, TNFAIP8L2, CMC1, AZI2, TMEM220, W5Q2Z1_SHEEP, LOC101112469, GCNT7, TOM1, RBM44, W5QFN0_SHEEP
Mostly uncharacterized, incl. Sequence-specific single-strand DNA-binding protein, and Interleukin-37 signaling: LMTK2, W5NSC5_SHEEP, SHISA7, THEM6, TOM1-2, W5NW40_SHEEP, RNF11, EFCAB2, B3GALT6, W5PB49_SHEEP, W5PBC9_SHEEP, SIGIRR, HSF2, TAX1BP1, SSBP4, LRRC25, PGPEP1, TNFAIP8L2, TMEM220, W5Q2Z1_SHEEP, TOM1, RBM44
Mixed, incl. Sequence-specific single-strand DNA-binding protein, and Interleukin-37 signaling: SHISA7, THEM6, W5NW40_SHEEP, RNF11, EFCAB2, B3GALT6, W5PB49_SHEEP, W5PBC9_SHEEP, SIGIRR, TAX1BP1, SSBP4, LRRC25, PGPEP1, TMEM220, W5Q2Z1_SHEEP
Mixed, incl. Pyroglutamyl peptidase, and Sequence-specific single-strand DNA-binding protein: B3GALT6, SIGIRR, SSBP4, LRRC25, PGPEP1
Mixed, incl. Regulation of anterior head development, and Calcium binding and coiled-coil domain-like: RNF11, EFCAB2, W5PB49_SHEEP, W5PBC9_SHEEP, TAX1BP1, W5Q2Z1_SHEEP
Mixed, incl. Myosin VI binding, and Target of Myb protein 1: LMTK2, W5NSC5_SHEEP, TOM1-2, HSF2, TNFAIP8L2, TOM1, RBM44
Mixed, incl. Formation of Senescence-Associated Heterochromatin Foci (SAHF), and FAM65, N-terminal: TLK1, RIPOR1, KCP, UBN1, W5P4B9_SHEEP, ASF1A, TLK2, W5PTN9_SHEEP, W5Q0F5_SHEEP, HIRA, W5QF83_SHEEP
Mixed, incl. Pepsin catalytic domain, and Dendritic cell proliferation: CFAP58, FAM184A, CDC42BPG, LOC101105864, IKBIP, CMC1, AZI2, GCNT7
Mostly uncharacterized, incl. Ankyrin repeat and BTB/POZ domain-containing protein 1-like, and Lipoma HMGIC fusion partner-like protein: W5NQ16_SHEEP, SHOX2, W5NZ58_SHEEP, PCNX2, CRACD, TDRD12, KIAA0040, ABTB1, LHFPL4, SETD5, THUMPD3, TMEM38B, FSD1L, PRPSAP1, RNF157, MEGF8, W5PE52_SHEEP, LHFPL3, TSPYL2, NFIA, IKZF4, RD3, SLC9C2, TEX50, CDH12, ZBTB37, TBX18, DPEP1, SUCO, MOSMO, ATRNL1, HOXC4, SLC15A4, TMEM121B, SLC11A1, PCYOX1, PTGDR
Mixed, incl. Lipoma HMGIC fusion partner-like protein, and Ureter development: SHOX2, CRACD, LHFPL4, SETD5, THUMPD3, PRPSAP1, RNF157, MEGF8, LHFPL3, TSPYL2, NFIA, IKZF4, CDH12, TBX18, MOSMO, ATRNL1, HOXC4, SLC15A4, TMEM121B, SLC11A1
Mostly uncharacterized, incl. Set3 complex, and Iron transport: SHOX2, LHFPL4, SETD5, THUMPD3, NFIA, IKZF4, TBX18, HOXC4, SLC15A4, TMEM121B, SLC11A1
Mixed, incl. Cardiac pacemaker cell fate commitment, and CECR6/TMEM121 family: SHOX2, NFIA, IKZF4, TBX18, HOXC4, TMEM121B
Mixed, incl. Set3 complex, and Iron transport: LHFPL4, SETD5, THUMPD3, SLC15A4, SLC11A1
Formation of Senescence-Associated Heterochromatin Foci (SAHF), and Regulation of chromatin organization: TLK1, UBN1, ASF1A, TLK2, W5PTN9_SHEEP, HIRA
Mixed, incl. Fasciculation of sensory neuron axon, and EGF-like domain: MEGF8, LHFPL3, TSPYL2, MOSMO, ATRNL1
Mostly uncharacterized, incl. Ankyrin repeat and BTB/POZ domain-containing protein 1-like, and RD3 protein: W5NQ16_SHEEP, W5NZ58_SHEEP, PCNX2, TDRD12, KIAA0040, ABTB1, TMEM38B, FSD1L, W5PE52_SHEEP, RD3, SLC9C2, TEX50, ZBTB37, DPEP1, SUCO, PCYOX1, PTGDR
Mixed, incl. Ankyrin repeat and BTB/POZ domain-containing protein 1-like, and TRIC channel: W5NQ16_SHEEP, W5NZ58_SHEEP, TDRD12, ABTB1, TMEM38B, FSD1L, W5PE52_SHEEP, SLC9C2, DPEP1, PCYOX1, PTGDR
Mixed, incl. Ankyrin repeat and BTB/POZ domain-containing protein 1-like, and Leukotriene D4 metabolic process: W5NQ16_SHEEP, W5NZ58_SHEEP, ABTB1, W5PE52_SHEEP, SLC9C2, DPEP1
Mixed, incl. TRIC channel, and Prenylcysteine lyase: TDRD12, TMEM38B, FSD1L, PCYOX1, PTGDR
Mixed, incl. RD3 protein, and Sad1 / UNC-like C-terminal: KIAA0040, RD3, TEX50, ZBTB37, SUCO
Mostly uncharacterized, incl. TM2 domain, and tRNA (cytosine) methyltransferase activity: W5NQT2_SHEEP, CTDSPL, BRWD3, PXDC1, ADGRG6, TMEM266, SLC25A12, TM2D2, METTL8, STXBP5, SLIRP, ADCK1, HDHD3, UBTD2, CALHM3, SLC22A1, FAM135B, SH3BGRL3, FKBP2, MYOM2, BSPRY, SPRY3, SLC31A2, RCAN3, WDR17, TTC22, RPS6KA4, NMT2, TM2D1, PTER, ZNF227, TBCK, FMNL1, C2CD2, TRDMT1, LRRC3, LNX2, GTF3A, NHLRC2, C14orf132, SLC9A7, SVIL, W5PZA2_SHEEP, AMZ2, C2orf69, SPATS2L, KCTD18, GSKIP, NIF3L1, KLHL29, FAM228B, LOC105615270, W5QBT1_SHEEP, THSD4, KLHL30, CIDEB, MYBPHL, PTPRN, NCEH1, FNDC3B
Mostly uncharacterized, incl. TM2 domain, and tRNA (cytosine) methyltransferase activity: W5NQT2_SHEEP, CTDSPL, BRWD3, PXDC1, TMEM266, TM2D2, METTL8, SLIRP, ADCK1, HDHD3, UBTD2, CALHM3, SLC22A1, FAM135B, SH3BGRL3, FKBP2, MYOM2, BSPRY, SLC31A2, RCAN3, TTC22, RPS6KA4, NMT2, TM2D1, PTER, TBCK, FMNL1, C2CD2, TRDMT1, LRRC3, LNX2, GTF3A, NHLRC2, SVIL, W5PZA2_SHEEP, AMZ2, C2orf69, SPATS2L, KCTD18, GSKIP, NIF3L1, KLHL29, FAM228B, KLHL30, CIDEB, PTPRN, NCEH1, FNDC3B
Mostly uncharacterized, incl. TM2 domain, and tRNA (cytosine) methyltransferase activity: W5NQT2_SHEEP, CTDSPL, PXDC1, TMEM266, TM2D2, METTL8, SLIRP, ADCK1, HDHD3, UBTD2, CALHM3, SLC22A1, FAM135B, FKBP2, MYOM2, BSPRY, SLC31A2, RCAN3, TTC22, RPS6KA4, NMT2, TM2D1, PTER, C2CD2, TRDMT1, LRRC3, LNX2, GTF3A, NHLRC2, W5PZA2_SHEEP, AMZ2, C2orf69, SPATS2L, KCTD18, GSKIP, NIF3L1, KLHL29, FAM228B, KLHL30, CIDEB, PTPRN, NCEH1, FNDC3B
Mostly uncharacterized, incl. Lipase-like, and RESP18 domain: CTDSPL, PXDC1, TMEM266, METTL8, SLIRP, ADCK1, HDHD3, CALHM3, SLC22A1, FAM135B, FKBP2, MYOM2, BSPRY, SLC31A2, TTC22, RPS6KA4, LRRC3, LNX2, GTF3A, W5PZA2_SHEEP, AMZ2, C2orf69, SPATS2L, KCTD18, GSKIP, NIF3L1, KLHL29, FAM228B, KLHL30, CIDEB, PTPRN, NCEH1, FNDC3B
Mostly uncharacterized, incl. Lipase-like, and Protein FAM228: CTDSPL, PXDC1, SLIRP, ADCK1, HDHD3, CALHM3, FAM135B, FKBP2, MYOM2, BSPRY, SLC31A2, TTC22, RPS6KA4, LRRC3, LNX2, GTF3A, AMZ2, C2orf69, SPATS2L, KCTD18, GSKIP, KLHL29, FAM228B, CIDEB, NCEH1, FNDC3B
Mostly uncharacterized, incl. Lipase-like, and Protein FAM228: FAM135B, TTC22, RPS6KA4, LNX2, GTF3A, C2orf69, SPATS2L, KCTD18, GSKIP, FAM228B, CIDEB
Mixed, incl. Lipase-like, and Protein FAM228: FAM135B, TTC22, SPATS2L, GSKIP, FAM228B
Mostly uncharacterized, incl. ADCK1-like domain, and Ctr copper transporter: CTDSPL, PXDC1, SLIRP, ADCK1, HDHD3, CALHM3, FKBP2, MYOM2, BSPRY, SLC31A2, LRRC3, AMZ2, KLHL29
Mixed, incl. ADCK1-like domain, and Peptidyl-prolyl cis-trans isomerase FKBP2/11: PXDC1, SLIRP, ADCK1, CALHM3, FKBP2, LRRC3, AMZ2, KLHL29
Mixed, incl. Ctr copper transporter, and CTD small RNA polymerase II polypeptide A phosphatase-like: CTDSPL, HDHD3, MYOM2, BSPRY, SLC31A2
